Molybdopterin biosynthesis in Phytoactinopolyspora halophila

Class: Cofactor biosynthesis. Proteins placed by automatic annotation (unreviewed entries).

Member: molybdopterin molybdotransferase (EC 2.10.1.1). Genes: DPM12_08680 (A0A329QXF5)
  adenylyl-molybdopterin + molybdate = Mo-molybdopterin + AMP + H(+) [RHEA:35047]
Member: GTP 3',8-cyclase (EC 4.1.99.22). Genes: moaA (DPM12_14695, A0A329QJF9)
  GTP + AH2 + S-adenosyl-L-methionine = (8S)-3',8-cyclo-7,8-dihydroguanosine 5'-triphosphate + 5'-deoxyadenosine + L-methionine + A + H(+) [RHEA:49576]
Member: cyclic pyranopterin monophosphate synthase (EC 4.6.1.17). Genes: moaC (DPM12_08675, A0A329QSS4)
  (8S)-3',8-cyclo-7,8-dihydroguanosine 5'-triphosphate = cyclic pyranopterin phosphate + diphosphate [RHEA:49580]
Other members. Genes: DPM12_08670 (A0A329QSW9)
